superpathway of pyrimidine ribonucleotides de novo biosynthesis

Organism: Homo sapiens
Source: HumanCyc 17.1
This pathway was predicted computationally in this organism.

Identifier: PWY0-162
Synonyms: superpathway of pyrimidine ribonucleotides de novo biosynthesis; pyrimidine biosynthesis
Pathway class: Pyrimidine Ribonucleotide De Novo Biosynthesis
Evidence: computational

Summary:
General Background Pyrimidine and purine nucleoside triphosphates are the activated precursors of DNA and RNA. The pyrimidine deoxyribonucleoside triphosphates dCTP and dTTP are incorporated into DNA while the ribonucleoside triphosphates CTP and UTP are incorporated into RNA. In addition, their diphosphates form activated derivatives of other molecules, such as UDP-D-glucose, CMP-3-deoxy-β-D-manno-octulosonate and dTDP-α-D-fucopyranose, for use in biosynthesis of polysaccharides, glycoproteins and phospholipids [PMID 9576794, 12369616, 16024685, 16669783]. In addition to de novo biosynthesis, salvage pathways reutilize exogenous free bases and nucleosides and some of the resulting pyrimidine nucleotides can enter the de novo biosynthesis pathways (see pyrimidine ribonucleosides salvage I, pyrimidine nucleobases salvage I and pyrimidine deoxyribonucleosides salvage). The de novo biosynthetic pathways consume relatively large amounts of high energy phosphate and reducing power, and thus organisms prefer to use salvage pathways when possible. However, the de novo biosynthetic pathways are necessary when exogenous precursors are limiting. In order to conserve resources, the de novo pathways are regulated both by allosteric enzymes and at the gene expression level. These essential, evolutionarily conserved biosynthetic and salvage pathways are found in both prokaryotes and eukaryotes. The pyrimidine nucleotide de novo biosynthetic pathway derives in part from the central metabolic precursors oxaloacetate and D-ribose 5-phosphate. L-aspartate, a precursor of pyrimidine ribonucleotides, is derived from oxaloacetate, which is generated in the TCA cycle. About This Pathway The de novo biosynthesis of UMP appears to be one of the most ancient biochemical pathways as it is evolutionary conserved in all species. The pathway converts hydrogen carbonate, L-glutamine, L-aspartate and 5-phospho-α-D-ribose 1-diphosphate (PRPP) to UMP (UMP), a pyrimidine nucleotide that can be subsequently converted to all other pyrimidine nucleotides. The enzyme UMP kinase catalyzes the phosphorylation of UMP to form UDP. The eukaryotic enzyme also catalyzes the phosphorylation of CMP to CDP, and was thus named UMP/CMP kinase [PMID 15604701]. The penultimate enzyme in this pathway, nucleoside diphosphate kinase (NDK), catalyzes a reaction in which the terminal phosphate of a nucleoside triphosphate is transferred to a nucleoside diphosphate - in this case, the transfer of a phosphate from the purine ATP to the pyrimidine UDP, forming UTP. The enzyme has a broad substrate specificity, and is involved in the biosynthesis of several nucleoside-triphosphates, including formation of CTP from CDP. Interconversion between thymidine and cytidine nucleotides is possible only at the level of nucleoside triphosphates, by the glutamine (or ammonia)-dependent enzyme CTP synthetase.

Steps:
1. H2O + bicarbonate + L-glutamine + 2 ATP => 2 ADP + 2 H+ + L-glutamate + phosphate + carbamoyl-phosphate (EC 6.3.5.5; CARBPSYN-RXN)
   enzyme: glutamine-dependent carbamoyl-phosphate synthase, encoded by CAD; evidence: experimental, PMID 19472. Note: The de novo synthesis of pyrimidine nucleotides is required for mammalian cells to proliferate. The CAD gene encodes a trifunctional protein which is associated with the enzymatic activities of the first 3 enzymes in the 6-step pathway of pyrimidine biosynthesis: carbamoylphosphate synthetase (CPS II), aspartate transcarbamoylase, and dihydroorotase. The mammalian CAD protein has been purified from hamster [PMID 19472]. The human gene was mapped, cloned and sequenced [PMID 2565865, 1979741, 8619816]. The oligomerization of the CAD molecules is assumed to be trimeric, determined by the ATCase domain. A dimeric association of the DHOase regions is responsible for the association of CAD to form larger oligomers, such as hexamers [PMID 7628474]. This protein is regulated by the mitogen-activated protein kinase (MAPK) cascade, which indicates a direct link between activation of the MAPK cascade and de novo biosynthesis of pyrimidine nucleotides [PMID 11125071].
2. L-aspartate + carbamoyl-phosphate => N-carbamoyl-L-aspartate + H+ + phosphate (EC 2.1.3.2; ASPCARBTRANS-RXN)
   enzyme: aspartate carbamoyltransferase, encoded by CAD; evidence: experimental, PMID 19472. Note: The de novo synthesis of pyrimidine nucleotides is required for mammalian cells to proliferate. The CAD gene encodes a trifunctional protein which is associated with the enzymatic activities of the first 3 enzymes in the 6-step pathway of pyrimidine biosynthesis: carbamoylphosphate synthetase (CPS II), aspartate transcarbamoylase, and dihydroorotase. The mammalian CAD protein has been purified from hamster [PMID 19472]. The human gene was mapped, cloned and sequenced [PMID 2565865, 1979741, 8619816]. The oligomerization of the CAD molecules is assumed to be trimeric, determined by the ATCase domain. A dimeric association of the DHOase regions is responsible for the association of CAD to form larger oligomers, such as hexamers [PMID 7628474]. This protein is regulated by the mitogen-activated protein kinase (MAPK) cascade, which indicates a direct link between activation of the MAPK cascade and de novo biosynthesis of pyrimidine nucleotides [PMID 11125071].
3. N-carbamoyl-L-aspartate + H+ => H2O + (S)-dihydroorotate (EC 3.5.2.3; DIHYDROOROT-RXN)
   enzyme: dihydroorotase, encoded by CAD; evidence: experimental, PMID 7628474. Note: The de novo synthesis of pyrimidine nucleotides is required for mammalian cells to proliferate. The CAD gene encodes a trifunctional protein which is associated with the enzymatic activities of the first 3 enzymes in the 6-step pathway of pyrimidine biosynthesis: carbamoylphosphate synthetase (CPS II), aspartate transcarbamoylase, and dihydroorotase. The mammalian CAD protein has been purified from hamster [PMID 19472]. The human gene was mapped, cloned and sequenced [PMID 2565865, 1979741, 8619816]. The oligomerization of the CAD molecules is assumed to be trimeric, determined by the ATCase domain. A dimeric association of the DHOase regions is responsible for the association of CAD to form larger oligomers, such as hexamers [PMID 7628474]. This protein is regulated by the mitogen-activated protein kinase (MAPK) cascade, which indicates a direct link between activation of the MAPK cascade and de novo biosynthesis of pyrimidine nucleotides [PMID 11125071].
4. (S)-dihydroorotate + an ubiquinone => an ubiquinol + orotate (EC 1.3.5.2; RXN0-6491)
   no enzyme is linked to this step in the database
5. 5-phospho-α-D-ribose 1-diphosphate + orotate => diphosphate + orotidine-5'-phosphate (EC 2.4.2.10; OROPRIBTRANS-RXN)
   enzyme: Orotidine 5'-phosphate decarboxylase, encoded by UMPS
6. orotidine-5'-phosphate + H+ => UMP + CO2 (EC 4.1.1.23; OROTPDECARB-RXN)
   enzyme: Orotidine 5'-phosphate decarboxylase, encoded by UMPS; evidence: PMID 6574608, 6893554, 9042911, 3279416, 2767686. Note: Bifunctional uridine monophosphate (UMP) synthetase; orotate phosphoribosyltransferase and orotidine monophosphate decarboxylase activities; required for de novo pyrimidine biosynthesis [PMID 11125071]
7. UMP + ATP => ADP + UDP (EC 2.7.4.22, 2.7.4.14; RXN-12002)
   enzyme: UMP kinase, encoded by CMPK1; located in cytoplasm; evidence: experimental, PMID 11912132. Note: UMP/CMP kinase plays a crucial role in the formation of UDP, CDP, and dCDP, which are required for cellular nucleic acid synthesis. The human HS08663 gene, which encodes the enzyme, has been cloned, expressed it in Escherichia coli, and purified it to homogeneity [PMID 11912132]. The recombinant enzyme was almost inactive, but its activity could be activated by DTT, 2-mercaptoethanol, or reduced thioredoxin. UMP and CMP are much better substrates than dCMP. The enzyme can use all of the nucleoside triphosphates as phosphate donors, with ATP and dATP being the best donors and CTP being the poorest. The enzyme could also phosphorylate deoxycytidine analogue monophosphates, some of which are important anticancer and antiviral drugs [PMID 10462544].
   enzyme: UMP-CMP kinase 2, mitochondrial, encoded by CMPK2
8. UDP + ATP => UTP + ADP (EC 2.7.4.6; UDPKIN-RXN)
   enzyme: Nucleoside diphosphate kinase 7, encoded by NME7
   enzyme: Nucleoside diphosphate kinase 6, encoded by NME6
   enzyme: Putative nucleoside diphosphate kinase, encoded by O60361
   enzyme: Nucleoside diphosphate kinase homolog 5, encoded by NME5
   enzyme: nucleoside diphosphate kinase, encoded by NME4; located in mitochondrion; evidence: experimental, PMID 9098850. Note: Nucleotide diphosphate (NDP) kinases are ubiquitious hexameric enzymes that catalyze the exchange of γ phosphates between nucleoside di and triphosphates. They all have a conserved histidine residue that is transiently phosphorylated during the catalytic reaction [PMID 9099850]. These enzymes play a vital role in maintaining a balance in cellular nucleoside phosphates. NDP kinases are localized to different cellular compartments. This novel enzyme was discovered by screening a human gastric cDNA library. It was found to localize to the mitochondria where it is associated with the mitochondrial membrane [PMID 10799505]. It may play a role in maintaining nucleoside phosphates for proper mitchondrial function.
   enzyme: Nucleoside diphosphate kinase 3, encoded by NME3
   enzyme: UDP kinase, encoded by NME1 + NME2; evidence: experimental, PMID 9924799. Note: The eukaryotic nucleoside diphosphate kinase is a hexamer composed of any combination of nucleoside diphosphate kinase A and nucleoside diphosphate kinase B subunits (most prokaryotes have a tetrameric enzyme). The subunits are encoded by the HS00300 and HS04463 genes, respectively, both of which are located on chromosome 17 [PMID 1988104, 8406509, 7685630, 8270257]. The enzyme is expressed ubiquitously [PMID 11998956]. The enzyme is multifunctional, and catalyzes the following biochemical reactions [PMID 12009894]: (1) Phosphotransferring activity from mainly ATP to cognate NDPs generating nucleoside triphosphates (NTPs). (2) Autophosphorylation activity from ATP and GTP. (3) Protein kinase (phosphotransferring) activity phosphorylating proteins such as myelin basic protein. Both subunits have been cloned, expressed in E. coli, and purified to homogeneity [PMID 9488696]. nucleoside diphosphate kinase A has been crystallized [PMID 11835509]. While NDP kinase can function to provide NTPs as a housekeeping enzyme, it also has some other functions. NDK-A and -B were shown to be identical to the tumor suppressor proteins nm23-H1 and nm23-H2, respectively. The proteins have been demonstrated to be powerful metastasis suppressors [PMID 2509941, 7916650, 9513729, 11776896, 11319942, 11918081]. In addition, the proteins may play a role in signal transduction [PMID 12848342, 12848341]. The enzyme has been found as a key molecule in breast tumor angiogenesis [PMID 18851697]. Mutations in the genes were linked to several types of tumors [PMID 2015608, 11960382, 12452062, 12174914, 12405283, 12137595].
9. UTP + H2O + L-glutamine + ATP => ADP + 2 H+ + L-glutamate + phosphate + CTP (EC 6.3.4.2; CTPSYN-RXN)
   enzyme: CTP synthase, encoded by CTPS1; evidence: experimental, PMID 16179339. Note: The catalytic conversion of UTP to CTP is accomplished by the enzyme cytidine-5'-triphosphate synthetase. The enzyme is important in the biosynthesis of phospholipids and nucleic acids, and plays a key role in cell growth, development, and tumorigenesis. The region to which the CTPS gene has been mapped is the location of breakpoints involved in several tumor types [PMID 11125071]. The gene encoding the enzyme was isolated, sequenced, and used for complementing a mutant hamster cell line [PMID 2113467]. Expression of the enzyme in Saccharomyces cerevisiae revealed phosphorylation by protein kinase A [PMID 16179339].
   enzyme: CTP synthase, encoded by CTPS2; evidence: experimental, PMID 10899599, 16179339. Note: The protein encoded by this gene catalyzes the formation of CTP from UTP with the concomitant deamination of glutamine to glutamate. This protein is the rate-limiting enzyme in the synthesis of cytosine nucleotides, which play an important role in various metabolic processes and provide the precursors necessary for the synthesis of RNA and DNA. Cancer cells that exhibit increased cell proliferation also exhibit an increased activity of this encoded protein. Thus, this protein is an attractive target for selective chemotherapy. Two alternatively spliced transcript variants encoding the same protein have been described for this gene [PMID 11125071]. The gene has been cloned and sequenced, and was used to complement the cytidine-requiring CTP synthetase deficient mutant JF618 of Escherichia coli [PMID 10899599]. Expression of the gene in Saccharomyces cerevisiae revealed phosphorylation by protein kinase A [PMID 16179339].

Genes (15): CAD, UMPS, CMPK1, CMPK2, NME7, NME6, O60361, NME5, NME4, NME3, NME1, NME2, CTPS1, CTPS2, DHODH
